Methylglyoxal Metabolism in Lishizhenia tianjinensis CGMCC 1 7005
Subsystem of EMBL GEMs Lishizhenia tianjinensis CGMCC 1 7005, a genome-scale metabolic model of Lishizhenia tianjinensis CGMCC 1 7005. It holds 5 reactions and 5 genes.
The model file names no subsystems; reactions are grouped by the subsystem or pathway that their identifiers have in BiGG, VMH, KEGG or MetaCyc, so a group may be only a fragment of its pathway.

reaction | equation | compartment | EC | gene rule | PMID
Hydroxyacylglutathione hydrolase | H2O + (R)-S-Lactoylglutathione → Reduced glutathione + H+ + D-Lactate | cytosol | 3.1.2.6 | WP_090248287.1 or WP_090248538.1 | -
Lacaldehyde reductase (R-propane-1,2-diol forming) | H+ + D-Lactaldehyde + NADH ⇌ (R)-Propane-1,2-diol + NAD+ | cytosol | 1.1.1.77 | - | -
Methylglyoxal synthase | Dihydroxyacetone phosphate → Methylglyoxal + Phosphate | cytosol | 4.2.3.3 | WP_090249168.1 (can also be spontaneous) | -
Aldose reductase (methylglyoxal) | H+ + Methylglyoxal + NADPH → Acetol + NADP+ | cytosol | 1.1.1.- | WP_090247441.1 | -
L-Lactaldehyde:NADP+ 1-oxidoreductase | H+ + Methylglyoxal + NADPH → L-Lactaldehyde + NADP+ | cytosol | 1.2.1.49 | WP_090245349.1 | -

Genes: WP_090247441.1, WP_090248287.1, WP_090248538.1, WP_090245349.1, WP_090249168.1